Organism: Dioscorea rotundata

Inferred computationally, by protein orthology, from the curated rice pathway; names of forms and residue numbers follow that pathway's proteins.

Steps in order:

Step 1: GTP cyclohydrolase II
3 H2O + GTP -> 2,5-diamino-6-(ribosylamino)-4-(3H)-pyrimidinone 5'-phosphate + PPi + HCOOH
Takes place in: cytosol
Catalysed by: GTP cyclohydrolase II, GTP cyclohydrolase II activity (EC 3.5.4.25)
Where:
  2,5-diamino-6-(ribosylamino)-4-(3H)-pyrimidinone 5'-phosphate = 2,5-diamino-4-hydroxy-6-(5-phosphoribosylamino)pyrimidine
  HCOOH = formate
  GTP cyclohydrolase II = any of LOC120283272, LOC120282086
Followed by: step 2

Step 2: diaminohydroxyphosphoribosylaminopyrimidine deaminase
2,5-diamino-6-(ribosylamino)-4-(3H)-pyrimidinone 5'-phosphate + H2O -> 5-amino-6-(5'-phosphoribosylamino)uracil + NH3
Takes place in: cytosol
Catalysed by: LOC120278090, diaminohydroxyphosphoribosylaminopyrimidine deaminase activity (EC 3.5.4.26)
Where:
  5-amino-6-(5'-phosphoribosylamino)uracil = 5-amino-6-(5-phospho-beta-D-ribosylamino)uracil
Followed by: step 3

Step 3: 5-amino-6-(5-phosphoribosylamino)uracil reductase
5-amino-6-(5'-phosphoribosylamino)uracil + NADPH + H+ -> 5-amino-6-(5'-phosphoribitylamino)uracil + NADP+
Takes place in: cytosol
Catalysed by: LOC120278090, 5-amino-6-(5-phosphoribosylamino)uracil reductase activity (EC 1.1.1.193)
Where:
  5-amino-6-(5'-phosphoribitylamino)uracil = 5-amino-6-(5-phospho-D-ribitylamino)uracil

Step 4: riboflavin synthase
6,7-dimethyl-8-(1-D-ribityl)lumazine -> 5-amino-6-ribitylamino-2,4(1H,3H)-pyrimidinedione + RIB
Takes place in: cytosol
Catalysed by: LOC120259977, riboflavin synthase activity (EC 2.5.1.9)
Where:
  5-amino-6-ribitylamino-2,4(1H,3H)-pyrimidinedione = 5-amino-6-(D-ribitylamino)uracil
  RIB = riboflavin(1-)
Followed by: step 5

Step 5: riboflavin kinase
RIB + ATP -> FMN + ADP
Takes place in: cytosol
Catalysed by: riboflavin kinase, riboflavin kinase activity (EC 2.7.1.26)
Where:
  riboflavin kinase = any of LOC120281535, LOC120267050
Followed by: step 6

Step 6: FAD synthetase
FMN + ATP -> FAD + PPi
Takes place in: cytosol
Catalysed by: LOC120267050, FMN adenylyltransferase activity (EC 2.7.7.2)

Members (6): LOC120259977, LOC120267050, LOC120278090, LOC120281535, LOC120282086, LOC120283272

Pathway: Flavin biosynthesis
Plant Reactome R-DRO-1119379; GO: FAD biosynthetic process (GO:0006747)

Parent pathway: Cofactor biosyntheses